Heparan sulfate biosynthesis in Anas zonorhyncha

Class: Glycan metabolism. Proteins placed by automatic annotation (unreviewed entries).

Member: [heparan sulfate]-glucosamine N-sulfotransferase (EC 2.8.2.8). Genes: ENSAZOG00000004945.1 (A0A8B9UG05)
  alpha-D-glucosaminyl-[heparan sulfate](n) + 3'-phosphoadenylyl sulfate = N-sulfo-alpha-D-glucosaminyl-[heparan sulfate](n) + adenosine 3',5'-bisphosphate + 2 H(+) [RHEA:21980]
Member: protein xylosyltransferase (EC 2.4.2.26). Genes: ENSAZOG00000001276.1 (A0A8B9U0L8), ENSAZOG00000010267.1 (A0A8B9V087)
  L-seryl-[protein] + UDP-alpha-D-xylose = 3-O-(beta-D-xylosyl)-L-seryl-[protein] + UDP + H(+) [RHEA:50192]
Other members. Genes: ENSAZOG00000016472.1 (A0A8B9VQQ6), ENSAZOG00000019106.1 (A0A8B9VX18), ENSAZOG00000019100.1 (A0A8B9VX34)
